RNA processing > organelle machinery > pre-mRNA splicing > mitochondrial RNA splicing > splicing factor (ABO5)
Fragaria vesca, MapMan bin assignment (PLAZA 5.0)

Identifier: 16.11.4.2.3
Parent bin: RNA processing > organelle machinery > pre-mRNA splicing > mitochondrial RNA splicing

Genes assigned to this bin (1):
- FvH4_6g32590
